Organism: Aquilegia oxysepala
Source: MapMan bin assignment (PLAZA 5.0)

Genes assigned to this bin (2):
- Aqoxy7G00547
- Aqoxy7G01360

MapMan bin: Cell cycle organisation > mitosis and meiosis > chromosome segregation > centromere assembly and maintenance > chromosome passenger complex (CPC) > kinase component beta-AURORA
Identifier: 13.3.2.2.1.1
Parent bin: Cell cycle organisation > mitosis and meiosis > chromosome segregation > centromere assembly and maintenance > chromosome passenger complex (CPC)
